AGORA2 Actinomyces polynesiensis DSM 27066: Starch and sucrose metabolism
Organism: Actinomyces polynesiensis DSM 27066
18 reactions and 13 genes.

1. 1,4-beta-D-Glucan glucohydrolase (BGLA), EC 3.2.1.21
   cellobiose + H2O -> 2 D-glucose  (cytosol)
   Genes: TA90_RS04295 or TA90_RS02850 or TA90_RS03400
   MetaNetX MNXR6106

2. Maltose phosphorylase (MLTP4), EC 2.4.1.8
   Maltose + phosphate <-> beta D-Glucose 1-phosphate + D-glucose  (cytosol)
   Genes: TA90_RS07635 or TA90_RS07630
   MetaNetX MNXR93724

3. Maltodextrin glucosidase (dextrin) (DEXTRINASE), EC 3.2.1.20
   Dextrin + 5 H2O -> 6 D-glucose  (cytosol)
   Genes: TA90_RS03370
   MetaNetX MNXR94314

4. glycogen phosphorylase (GLCP)
   Glycogen + phosphate -> D-Glucose 1-phosphate  (cytosol)
   Genes: TA90_RS07635 or TA90_RS07630
   MetaNetX MNXR93939

5. Maltodextrin phosphorylase (maltopentaose) (MLTP1), EC 2.4.1.1
   maltopentaose + phosphate <-> D-Glucose 1-phosphate + Maltotetraose  (cytosol)
   Genes: TA90_RS07635 or TA90_RS07630
   MetaNetX MNXR83380

6. Maltodextrin phosphorylase (maltohexaose) (MLTP2), EC 2.4.1.1
   Maltohexaose + phosphate <-> D-Glucose 1-phosphate + maltopentaose  (cytosol)
   Genes: TA90_RS07630 or TA90_RS07635
   MetaNetX MNXR39735

7. Maltodextrin glucosidase (maltopentaose) (MLTG3), EC 3.2.1.1
   H2O + maltopentaose -> D-glucose + Maltotetraose  (cytosol)
   Genes: TA90_RS06360
   MetaNetX MNXR93798

8. Maltodextrin glucosidase (maltotetraose) (MLTG2), EC 3.2.1.1
   H2O + Maltotetraose -> D-glucose + maltotriose  (cytosol)
   Genes: TA90_RS03370
   MetaNetX MNXR94228

9. Maltodextrin Glucosidase (Maltotriose) (MLTG1), EC 3.2.1.20
   H2O + maltotriose -> D-glucose + Maltose  (cytosol)
   Genes: TA90_RS06360
   MetaNetX MNXR101619

10. Alpha-Glucosidase (MALT), EC 3.2.1.20
   H2O + Maltose -> 2 D-glucose  (cytosol)
   Genes: TA90_RS04470 or TA90_RS06360
   KEGG R00028; MetaNetX MNXR101350

11. maltose O-acetyltransferase (MALTATr), EC 2.3.1.79
   Acetyl-CoA + Maltose <-> Acetyl-maltose + CoA  (cytosol)
   Genes: TA90_RS02605
   MetaNetX MNXR3392

12. maltose trehalose isomerase (MTI), EC 5.4.99.16
   Trehalose <-> Maltose  (cytosol)
   Genes: TA90_RS07605 or TA90_RS07610
   MetaNetX MNXR3648

13. maltodextrin phosphorylase (MLTP5)
   Maltotetraose + phosphate -> D-Glucose 1-phosphate + maltotriose  (cytosol)
   Genes: TA90_RS07635 or TA90_RS07630

14. Isomaltose 6-alpha-D-glucanohydrolase (ISOMALT), EC 3.2.1.10
   H2O + Isomaltose, Brachiose -> 2 D-glucose  (cytosol)
   Genes: TA90_RS03370
   MetaNetX MNXR93734

15. Maltodextrin glucosidase (maltoheptaose) (MLTG5), EC 3.2.1.1
   H2O + maltoheptaose -> D-glucose + Maltohexaose  (cytosol)
   Genes: TA90_RS03370
   MetaNetX MNXR94230

16. Maltodextrin glucosidase (maltohexaose) (MLTG4), EC 3.2.1.1
   H2O + Maltohexaose -> D-glucose + maltopentaose  (cytosol)
   Genes: TA90_RS06360
   MetaNetX MNXR94229

17. alpha,alpha-trehalose-phosphate synthase (UDP-forming) (TRE6PS), EC 2.4.1.15
   D-Glucose 6-phosphate + UDPglucose -> H+ + alpha,alpha-Trehalose 6-phosphate + UDP  (cytosol)
   Genes: TA90_RS03760
   MetaNetX MNXR69996

18. trehalose-phosphatase (TRE6PP), EC 3.1.3.12
   H2O + alpha,alpha-Trehalose 6-phosphate -> phosphate + Trehalose  (cytosol)
   Genes: TA90_RS03765
   MetaNetX MNXR5121

Genes: TA90_RS04295, TA90_RS02850, TA90_RS03400, TA90_RS03370, TA90_RS07635, TA90_RS07630, TA90_RS04470, TA90_RS06360, TA90_RS02605, TA90_RS07605, TA90_RS07610, TA90_RS03765, TA90_RS03760